ADP-L-glycero-beta-D-manno-heptose biosynthesis in Metallibacterium scheffleri

Class: Nucleotide-sugar biosynthesis. Proteins placed by automatic annotation (unreviewed entries).

Sub-pathway: ADP-L-glycero-beta-D-manno-heptose from D-glycero-beta-D-manno-heptose 7-phosphate
Step 4 of 4: ADP-glyceromanno-heptose 6-epimerase (EC 5.1.3.20). Genes: hldD (B1806_02365, A0A4S3KRN5)
  ADP-D-glycero-beta-D-manno-heptose = ADP-L-glycero-beta-D-manno-heptose [RHEA:17577]
